Organism: Solanum lycopersicum
Source: PlantRegMap
Method: promoter motif matches that lie in conserved elements or pass the FunTFBS conservation filter

Targets with a functional binding site (FunTFBS) (37):
LNK1 Solyc01g057250.1 Solyc01g080130.2 Solyc01g104430.1 Solyc01g110550.2 Solyc01g111480.1 Solyc02g070110.1 Solyc02g071160.2 Solyc02g088910.2 Solyc02g091660.2 Solyc02g091710.2 Solyc02g092670.1 Solyc03g111830.2 Solyc03g123650.1 Solyc04g009320.2 Solyc04g051690.2 Solyc04g080430.2 Solyc06g035690.2 Solyc06g048950.2 Solyc06g050560.2 Solyc06g074170.2 Solyc06g075980.2 Solyc06g075990.2 Solyc06g083880.2 Solyc07g005620.2
Solyc07g061890.1 Solyc07g064080.2 Solyc07g066020.2 Solyc08g067150.2 Solyc08g083040.2 Solyc09g066250.1 Solyc09g082700.2 Solyc09g089910.1 Solyc10g049710.1 Solyc12g007200.1 Solyc12g088720.1 TH1

Targets with a motif in a conserved element (246):
Solyc05g012210.2, Solyc11g007150.1, Solyc02g093590.2, Solyc06g069660.1, Solyc00g007160.1, Solyc07g049670.2, Solyc08g014540.1, Solyc04g054890.2, Solyc08g007770.2, Solyc02g079010.2, Solyc03g111630.2, Solyc07g063470.1, Solyc01g086920.2, Solyc01g104850.2, ERF-H9, Solyc07g047850.2, Solyc12g089310.1, Solyc01g080160.2, Solyc01g073770.2, Solyc02g080900.2, IAA19, Solyc09g082630.2, Solyc11g012850.1, Solyc04g015750.2, Solyc07g053450.2,
Solyc11g066790.1, Solyc01g066640.2, Solyc06g054110.1, Solyc05g016380.2, Solyc02g082690.2, Solyc04g040010.2, Solyc02g086300.2, Solyc10g050960.1, Solyc12g044280.1, Solyc08g007090.1, Solyc02g081340.2, Solyc01g073710.2, Solyc08g082120.2, Solyc12g006120.1, Solyc00g280110.1, Solyc03g118010.2, AFRR, Solyc01g096510.2, Solyc00g019730.1, MKK4, Solyc02g079360.1, Solyc09g007830.2, Solyc01g099690.2, Solyc01g058380.1, Solyc03g119390.2,
Solyc08g080690.2, Solyc11g011410.1, Solyc06g076390.2, Solyc06g036070.2, Solyc10g084600.1, NAM1, Solyc08g007200.2, Solyc12g010520.1, Solyc10g078240.1, Solyc11g056680.1, Solyc06g075650.2, Solyc03g115230.2, Solyc01g108730.1, Solyc04g052890.1, Solyc08g075930.2, Solyc09g091370.2, Solyc02g094180.2, Solyc03g116440.1, bmy3, Solyc02g082490.2, Solyc07g043330.1, Solyc03g083010.2, Solyc07g043560.2, Solyc02g091010.1, Solyc11g017470.1,
Solyc09g091240.2, Solyc11g008250.1, Solyc01g103170.2, Solyc02g065160.1, Solyc01g035220.1, Solyc07g049390.1, Solyc06g060310.2, Solyc01g110390.2, Solyc03g111100.1, Solyc00g230070.1, Solyc09g090170.1, Solyc07g053140.2, Solyc08g077360.2, Solyc06g009830.2, GID1ac, Solyc03g120170.1, Solyc07g041980.2, Solyc04g081480.1, Solyc07g052360.1, Solyc02g072300.2, Solyc03g115160.2, Solyc08g076010.2, Solyc06g072700.2, Solyc03g122030.1, Solyc06g069600.1,
Solyc01g080000.1, Solyc02g011880.1, Solyc04g012120.2, Solyc02g093220.2, Solyc03g007090.1, Solyc06g069440.2, ACO5, Solyc01g109170.2, Solyc10g079880.1, Solyc01g102640.2, Solyc12g038200.1, Solyc09g050090.1, Solyc05g041230.1, Solyc03g007990.1, CKX4, Solyc04g024910.1, Solyc01g099840.2, Solyc03g119520.2, Solyc06g076790.1, Solyc10g009120.1, Solyc04g052910.1, Solyc09g075210.2, Solyc08g079650.2, Solyc01g108400.2, Solyc02g086340.2,
Solyc04g081420.2, Solyc04g005380.2, G, Solyc10g050220.1, Solyc08g007820.1, Solyc11g010150.1, Solyc07g054290.1, Solyc11g011700.1, hsp100/ClpB, Solyc09g083290.2, Solyc09g098120.2, Solyc01g110380.2, Solyc04g079760.2, Solyc05g052950.2, Solyc04g082290.2, Solyc10g038190.1, IAA16, Solyc09g075110.1, Solyc02g089250.2, Solyc07g007560.2, Solyc02g092790.2, Solyc08g005460.2, Solyc12g099860.1, Solyc10g052880.1, Solyc09g007990.2,
Solyc06g053790.2, Solyc01g098220.1, Solyc00g072800.2, Solyc09g090930.2, Solyc01g094040.2, Solyc03g007230.2, Solyc11g021160.1, Solyc08g082010.2, Solyc11g044640.1, Solyc02g069120.2, Solyc02g036480.1, Solyc02g092680.1, Solyc07g043070.2, Solyc05g052880.2, Solyc03g119070.2, Solyc12g099400.1, Solyc02g063190.2, CYP710A11, Solyc01g100980.2, AOS3, Solyc03g116570.2, Solyc12g038080.1, Solyc01g098940.2, Solyc10g083140.1, Solyc10g007990.2,
Solyc01g094720.2, Solyc06g060930.1, Solyc05g007960.2, BAM1, Solyc02g085190.1, Solyc00g110870.2, Solyc12g006640.1, Solyc09g055840.1, CURL3, Solyc01g109700.2, Solyc03g114160.1, Solyc00g024690.1, Solyc08g080460.1, Solyc04g079690.2, Solyc08g067330.1, Solyc01g110830.2, Solyc09g056320.1, Cry3, WRKY72a, Solyc04g082000.2, Solyc11g011690.1, Solyc03g034030.2, Solyc07g065880.2, PSBR, Solyc05g009150.2,
Solyc03g082660.2, Solyc02g086600.2, Solyc05g009610.1, Solyc01g017260.1, Solyc02g077590.1, Solyc02g093190.2, Solyc04g026360.2, Solyc03g119820.1, Solyc01g095980.2, Solyc02g090900.2, Solyc06g082150.2, Solyc03g121460.1, Solyc01g094580.2, Rab1A, Solyc03g008000.1, WRKY72b, Solyc10g086650.1, Solyc03g117840.2, Solyc08g077490.1, Solyc01g109870.2, Solyc08g066050.2, Solyc10g005480.2, Solyc02g063200.1, Solyc08g061980.2, Solyc04g008230.2,
Solyc08g066160.2, Solyc08g082590.2, TCP17, Solyc01g009440.1, Solyc08g065880.2, Solyc03g114320.2, ACS3, NML1, Solyc11g062040.1, Solyc03g078320.1, Solyc03g063650.1, Solyc01g103950.2, Solyc02g093110.2, Solyc10g077040.1, rbcS1, GH3.2, Solyc01g106280.2, Solyc09g007630.2, Solyc03g118620.2, Solyc04g073950.1, Solyc12g098920.1

Regulon: Solyc07g043580.2 targets
